Corynebacterium-Pseudopelargi (paromita98/RECONSTRUCTION-OF-GENOME-SCALE-METABOLIC-MODEL): glycerophosphodiester degradation
Organism: Corynebacterium pseudopelargi
7 reactions.

1. glycerol-3-phosphate dehydrogenase (menaquinone 7), EC 1.1.5.3
   Glycerol-3-phosphate + Menaquinone 7 -> Glycerone-phosphate + mql7  (cytosol)

2. sn-glycerol 3-phosphate:ubiquinone-8 oxidoreductase, EC 1.1.5.3
   Glycerol-3-phosphate + Ubiquinone-8 -> Glycerone-phosphate + Ubiquinol-8  (cytosol)

3. glycerol-3-phosphate dehydrogenase (menaquinone-8), EC 1.1.5.3
   Glycerol-3-phosphate + Menaquinone 8 -> Glycerone-phosphate + Menaquinol 8  (cytosol)

4. anaerobic glycerol-3-phosphate dehydrogenase, EC 1.1.5.3
   Glycerol-3-phosphate + 2-Demethylmenaquinone 8 -> Glycerone-phosphate + 2-Demethylmenaquinol 8  (cytosol)

5. glycerol-3-phosphate dehydrogenase (methylmenaquinone 7), EC 1.1.5.3
   Glycerol-3-phosphate + methylmenaquinone 7 -> Glycerone-phosphate + methymenaquinol 7  (cytosol)

6. sn-glycerol 3-phosphate:ubiquinone oxidoreductase, EC 1.1.5.3
   Glycerol-3-phosphate + Q -> Glycerone-phosphate + QH2  (cytosol)

7. sn-glycerol 3-phosphate:quinone oxidoreductase, EC 1.1.5.3
   Glycerol-3-phosphate + Chinone -> Glycerone-phosphate + Quinol  (cytosol)